1071947.4 (emmamglass/ProbioticsAndWomensHealth): Fructose and mannose metabolism
Organism: Pasteurella oralis
13 reactions and 23 genes.
The model file names no subsystems; reactions are grouped by the subsystem or pathway that their identifiers have in BiGG, VMH, KEGG or MetaCyc, so a group may be only a fragment of its pathway.
The model names genes by KEGG entries, such as pmu:PM1645. These are probably homologs, not this organism's own genes.

- D-Allose 6-phosphate ⇌ Allulose 6-phosphate in the cytosol. D-Allose-6-Phosphate Aldose-Ketose-Isomerase (EC 5.3.1.-), encoded by pmu:PM1645 or pcay:FRD00_24375.
- D-Mannose1-phosphate + GTP → PPi + GDP-mannose in the cytosol. Mannose-1-Phosphate Guanylyltransferase (EC 2.7.7.13), encoded by cpaf:C6V80_08730.
- beta-D-Mannose + Protein N-pros-phosphohistidine ⇌ D-mannose-6-phosphate + Protein histidine in the cytosol. Protein-N(pai)-phosphohistidine:sugar N(pai)-phosphotransferase (EC 2.7.1.69), encoded by pmu:PM0833 or pdag:4362423_01124 or pmu:PM0832 or lpq:AF91_15385.
- D-mannose-6-phosphate ⇌ 6-O-phosphonato-beta-D-fructofuranose in the cytosol. D-mannose-6-phosphate aldose-ketose-isomerase (EC 5.3.1.8), encoded by pmu:PM0829.
- ATP + D-Fructose ⇌ 6-O-phosphonato-beta-D-fructofuranose + ADP + H+ in the cytosol. ATP:D-fructose 6-phosphotransferase (EC 2.7.1.1, 2.7.1.4), encoded by pdag:4362423_02000 or pdag:4362423_01914.
- D-Mannose1-phosphate ⇌ D-mannose-6-phosphate in the cytosol. D-Mannose 6-phosphate 1,6-phosphomutase (EC 5.4.2.8), encoded by pmu:PM1074.
- D-Fructose + Protein N-pros-phosphohistidine ⇌ D-fructose-1-phosphate + Protein histidine in the cytosol. Protein-N(pai)-phosphohistidine:sugar N(pai)-phosphotransferase (EC 2.7.1.69), encoded by mro:MROS_0370 or bhud:A6A11_00670 or paet:NCTC13378_01994.
- D-fructose-1-phosphate ⇌ D-Glyceraldehyde + Glycerone-phosphate in the cytosol. D-Fructose 1-phosphate D-glyceraldehyde-3-phosphate-lyase (EC 4.1.2.13), encoded by pdag:4362423_01916 or pmp:Pmu_14730 or dov:DSCO28_33870.
- L-Fuculose1-phosphate ⇌ L-Lactaldehyde + Glycerone-phosphate in the cytosol. L-Fuculose-1-Phosphate Lactaldehyde-Lyase (EC 4.1.2.17), encoded by mear:Mpt1_c11240.
- ATP + D-fructose-1-phosphate ⇌ ADP + H+ + D-fructose-1,6-bisphosphate in the cytosol. Fructose-1-Phosphate Kinase (EC 2.7.1.56), encoded by avt:NCTC3438_00120.
- D-Mannitol + Protein N-pros-phosphohistidine ⇌ 1-O-phosphonato-D-mannitol + Protein histidine in the cytosol. Protein-N(pai)-phosphohistidine:sugar N(pai)-phosphotransferase (EC 2.7.1.69), encoded by dat:HRM2_08670 or hau:Haur_1527.
- Levan + H2O ⇌ D-Fructose in the cytosol. beta-D-Fructan fructohydrolase (EC 3.2.1.80), encoded by marf:CJ739_2575.
- ALPHA-D-GLUCOSE ⇌ D-Fructose in the cytosol. alpha-D-Glucose aldose-ketose-isomerase (EC 5.3.1.5), encoded by pmp:Pmu_16130.

Genes: mro:MROS_0370, bhud:A6A11_00670, paet:NCTC13378_01994, pmu:PM1645, pcay:FRD00_24375, cpaf:C6V80_08730, pdag:4362423_02000, pdag:4362423_01914, pdag:4362423_01916, pmp:Pmu_14730, dov:DSCO28_33870, pmu:PM0833, pdag:4362423_01124, pmu:PM0832, lpq:AF91_15385, marf:CJ739_2575, dat:HRM2_08670, hau:Haur_1527, pmu:PM0829, pmu:PM1074, pmp:Pmu_16130, mear:Mpt1_c11240, avt:NCTC3438_00120